Organism: Bacteroides oleiciplenus YIT 12058
Category: Metabolite Pathway / Metabolic
Propagated by homology from SMP0002073

Reactions among these elements
1. Thymidine + Adenosine triphosphate => 5-Thymidylic acid + Adenosine diphosphate + Hydrogen Ion; catalyst: thymidine kinase
2. Deoxycytidine + Water + Hydrogen Ion => Ammonium + Deoxyuridine; catalyst: cytidine deaminase
3. Deoxyuridine + Adenosine triphosphate => dUMP + Adenosine diphosphate; catalyst: thymidine kinase

Proteins
Transporter; Thymidine kinase; phosphoenolpyruvate carboxykinase; Cytidine deaminase

Genes in the diagram
HMPREF9447_00211, HMPREF9447_01444, tdk, HMPREF9447_04544, HMPREF9447_04626

Compounds and other labels in the diagram
5-Thymidylic acid; Adenosine diphosphate; Adenosine triphosphate; Ammonium; Deoxycytidine; Deoxyribose 1-phosphate; Deoxyuridine; Hydrogen Ion; Magnesium; Phosphate; Thymidine; Thymine; Uracil; Water

Description
The pathway begins with the introduction of deoxycytidine into the cytosol, either through a nupG symporter or a nupC symporter. Once inside it is deaminated when reacting with a water molecule, a hydrogen ion and a deoxycytidine deaminase resulting in the release of an ammonium and a deoxyuridine. Deoxyuridine can also be imported through a nupG symporter or a nupC symporter. Deoxyuridine can react with an ATP through a deoxyuridine kinase resulting in the release of a ADP , a hydrogen ion and a dUMP. Deoxyuridine can also react with a phosphate through a uracil phosphorylase resulting in the release of a uracil and a deoxy-alpha-D-ribose 1-phosphate. This compound in turn reacts with a thymine through a thymidine phosphorylase resulting in the release of a phosphate and a thymidine. Thymidine in turn reacts with an ATP through a thymidine kinase resulting in a release of an ADP, a hydrogen ion and a dTMP

Pathway: Salvage Pathways of Pyrimidine Deoxyribonucleotides (SMP0477388)